A KEGG organism pathway
Organism: Arachis ipaensis (Eukaryotes > Plants > Eudicots > Pea family)
The steps and any description are KEGG's general ones. This genome's genes are matched to them by orthology.

Reaction sequence 1 (genes listed for only part of it)
1) (S)-2,3-Epoxysqualene <=> Cycloartenol (R03200, EC 5.4.99.8). Catalysed by cycloartenol synthase: 107622483, 107644501, 107641333.
2) Cycloartenol => 24-Methylidenecycloartanol. Cycloartenol + S-Adenosyl-L-methionine <=> 24-Methylidenecycloartanol + S-Adenosyl-L-homocysteine (R07481, EC 2.1.1.41). Catalysed by sterol 24-C-methyltransferase: 107630475, 107622756.
3) 24-Methylidenecycloartanol => 3beta-Hydroxy-4beta,14alpha-dimethyl-9beta,19-cyclo-5alpha-ergost-24(24(1))-en-4alpha-carboxylate. 24-Methylidenecycloartanol + 6 Ferrocytochrome b5 + 3 Oxygen + 6 H+ <=> 3beta-Hydroxy-4beta,14alpha-dimethyl-9beta,19-cyclo-5alpha-ergost-24(24(1))-en-4alpha-carboxylate + 6 Ferricytochrome b5 + 4 H2O (R12377, EC 1.14.18.10). Catalysed by plant 4,4-dimethylsterol C-4alpha-methyl-monooxygenase: 107623619, 107630595.
4) 3beta-Hydroxy-4beta,14alpha-dimethyl-9beta,19-cyclo-5alpha-ergost-24(24(1))-en-4alpha-carboxylate => Cycloeucalenone. 3beta-Hydroxy-4beta,14alpha-dimethyl-9beta,19-cyclo-5alpha-ergost-24(24(1))-en-4alpha-carboxylate + NAD+ <=> Cycloeucalenone + NADH + CO2 + H+ (R12371, EC 1.1.1.418). Catalysed by plant 3beta-hydroxysteroid-4alpha-carboxylate 3-dehydrogenase: 107623291, 107628972, 107620898.
5) Cycloeucalenone => Cycloeucalenol. Reaction R12399. No gene is listed for this step.
6) Cycloeucalenol <=> Obtusifoliol (R03775, EC 5.5.1.9). Catalysed by cycloeucalenol cycloisomerase: 107623410, 107612057.
7) Obtusifoliol => 4alpha-Methyl-5alpha-ergosta-8,14,24(28)-trien-3beta-ol. Obtusifoliol + 3 [Reduced NADPH---hemoprotein reductase] + 3 Oxygen <=> 4alpha-Methyl-5alpha-ergosta-8,14,24(28)-trien-3beta-ol + Formate + 3 [Oxidized NADPH---hemoprotein reductase] + 4 H2O (R05731, EC 1.14.14.154). Catalysed by sterol 14alpha-demethylase: CYP51G1 (107624804).
8) 4alpha-Methyl-5alpha-ergosta-8,14,24(28)-trien-3beta-ol => 4alpha-Methylfecosterol. 4alpha-Methyl-5alpha-ergosta-8,14,24(28)-trien-3beta-ol + NADPH + H+ <=> 4alpha-Methylfecosterol + NADP+ (R07483, EC 1.3.1.70). Catalysed by Delta14-sterol reductase: 107617826, 107639617, 107626417.
9) 4alpha-Methylfecosterol <=> 24-Methylenelophenol (R07484, EC 5.3.3.5). Catalysed by cholestenol Delta-isomerase: HYD1 (107623149).
10) 24-Methylenelophenol => 24-Ethylidenelophenol. S-Adenosyl-L-methionine + 24-Methylenelophenol <=> S-Adenosyl-L-homocysteine + 24-Ethylidenelophenol (R05776, EC 2.1.1.143). Catalysed by 24-methylenesterol C-methyltransferase: 107609799.
11) 24-Ethylidenelophenol => 4alpha-Carboxy-stigmasta-7,24(24(1))-dien-3beta-ol. 24-Ethylidenelophenol + 6 Ferrocytochrome b5 + 3 Oxygen + 6 H+ <=> 4alpha-Carboxy-stigmasta-7,24(24(1))-dien-3beta-ol + 6 Ferricytochrome b5 + 4 H2O (R12379, EC 1.14.18.11). Catalysed by plant 4alpha-monomethylsterol monooxygenase: 107631446, 107643518.
12) 4alpha-Carboxy-stigmasta-7,24(24(1))-dien-3beta-ol => Avenastenone. 4alpha-Carboxy-stigmasta-7,24(24(1))-dien-3beta-ol + NAD+ <=> Avenastenone + NADH + CO2 + H+ (R12376, EC 1.1.1.418). Catalysed by plant 3beta-hydroxysteroid-4alpha-carboxylate 3-dehydrogenase: 107623291, 107628972, 107620898.
13) Avenastenone => Delta7-Avenasterol. Reaction R12401. No gene is listed for this step.
14) Delta7-Avenasterol => 5-Dehydroavenasterol. Delta7-Avenasterol + 2 Ferrocytochrome b5 + Oxygen + 2 H+ <=> 5-Dehydroavenasterol + 2 Ferricytochrome b5 + 2 H2O (R07486, EC 1.14.19.20). Catalysed by Delta7-sterol 5-desaturase: 107637475, 107623531.
15) 5-Dehydroavenasterol <=> Isofucosterol (R07487, EC 1.3.1.21). Catalysed by 7-dehydrocholesterol reductase: DWF5 (107638378).
16) Isofucosterol => beta-Sitosterol. Isofucosterol + NADPH + H+ <=> beta-Sitosterol + NADP+ (R07488, EC 1.3.1.-). Catalysed by Delta24-sterol reductase: DWF1 (107628731).
17) From the product of step 9: 24-Methylenelophenol => 3beta-Hydroxyergosta-7,24(24(1))-dien-4alpha-carboxylate. 24-Methylenelophenol + 6 Ferrocytochrome b5 + 3 Oxygen + 6 H+ <=> 3beta-Hydroxyergosta-7,24(24(1))-dien-4alpha-carboxylate + 6 Ferricytochrome b5 + 4 H2O (R12378, EC 1.14.18.11). Catalysed by plant 4alpha-monomethylsterol monooxygenase: 107631446, 107643518.
18) 3beta-Hydroxyergosta-7,24(24(1))-dien-4alpha-carboxylate => Episterone. 3beta-Hydroxyergosta-7,24(24(1))-dien-4alpha-carboxylate + NAD+ <=> Episterone + NADH + CO2 + H+ (R12375, EC 1.1.1.418). Catalysed by plant 3beta-hydroxysteroid-4alpha-carboxylate 3-dehydrogenase: 107623291, 107628972, 107620898.
19) Episterone => Episterol. Reaction R12400. No gene is listed for this step.
20) Episterol => 5-Dehydroepisterol. Episterol + 2 Ferrocytochrome b5 + Oxygen + 2 H+ <=> 5-Dehydroepisterol + 2 Ferricytochrome b5 + 2 H2O (R07491, EC 1.14.19.20). Catalysed by Delta7-sterol 5-desaturase: 107637475, 107623531.
21) 5-Dehydroepisterol <=> 24-Methylenecholesterol (R07492, EC 1.3.1.21). Catalysed by 7-dehydrocholesterol reductase: DWF5.
22) 24-Methylenecholesterol => Campesterol. 24-Methylenecholesterol + NADPH + H+ <=> Campesterol + NADP+ (R07493, EC 1.3.1.-). Catalysed by Delta24-sterol reductase: DWF1.

Reaction sequence 2 (genes listed for only part of it)
1) trans,trans-Farnesyl diphosphate => Presqualene diphosphate. 2 trans,trans-Farnesyl diphosphate <=> Diphosphate + Presqualene diphosphate (R00702, EC 2.5.1.21). Catalysed by farnesyl-diphosphate farnesyltransferase: 107609146, 107628845.
2) Presqualene diphosphate => Squalene. Presqualene diphosphate + NADPH + H+ <=> Diphosphate + Squalene + NADP+ (R02872, EC 2.5.1.21). Catalysed by farnesyl-diphosphate farnesyltransferase: 107609146, 107628845.
3) Squalene => (S)-2,3-Epoxysqualene. Squalene + Oxygen + [Reduced NADPH---hemoprotein reductase] <=> (S)-2,3-Epoxysqualene + [Oxidized NADPH---hemoprotein reductase] + H2O (R02874, EC 1.14.14.17). Catalysed by squalene monooxygenase: 107605573, 107638248, 107626262, 107624122.
4) (S)-2,3-Epoxysqualene => Lanosterol. Reaction R03199. No gene is listed for this step.
5) Lanosterol => 4,4-Dimethyl-5alpha-cholesta-8,14,24-trien-3beta-ol. Lanosterol + 3 [Reduced NADPH---hemoprotein reductase] + 3 Oxygen <=> 4,4-Dimethyl-5alpha-cholesta-8,14,24-trien-3beta-ol + Formate + 3 [Oxidized NADPH---hemoprotein reductase] + 4 H2O (R05640, EC 1.14.14.154). Catalysed by sterol 14alpha-demethylase: CYP51G1.
6) 4,4-Dimethyl-5alpha-cholesta-8,14,24-trien-3beta-ol => 14-Demethyllanosterol. 14-Demethyllanosterol + NADP+ <=> 4,4-Dimethyl-5alpha-cholesta-8,14,24-trien-3beta-ol + NADPH + H+ (R05639, EC 1.3.1.70). Catalysed by Delta14-sterol reductase: 107617826, 107639617, 107626417.
7) 14-Demethyllanosterol => 4alpha-Methylzymosterol-4-carboxylate. Reaction R07509. No gene is listed for this step.
8) 4alpha-Methylzymosterol-4-carboxylate => 3-Keto-4-methylzymosterol. Reaction R07494. No gene is listed for this step.
9) 3-Keto-4-methylzymosterol => 4alpha-Methylzymosterol. Reaction R07495. No gene is listed for this step.
10) 4alpha-Methylzymosterol => 4alpha-Carboxy-5alpha-cholesta-8,24-dien-3beta-ol. Reaction R12403. No gene is listed for this step.
11) 4alpha-Carboxy-5alpha-cholesta-8,24-dien-3beta-ol => Zymosterone. Reaction R12404. No gene is listed for this step.
12) Zymosterone => Zymosterol. Reaction R12405. No gene is listed for this step.
13) Zymosterol <=> 5alpha-Cholest-8-en-3beta-ol. Zymosterol + NADPH + H+ <=> 5alpha-Cholest-8-en-3beta-ol + NADP+ (R07498, EC 1.3.1.72). Catalysed by Delta24-sterol reductase: DWF1.
14) 5alpha-Cholest-8-en-3beta-ol => Lathosterol. Lathosterol <=> 5alpha-Cholest-8-en-3beta-ol (R03353, EC 5.3.3.5). Catalysed by cholestenol Delta-isomerase: HYD1.
15) Lathosterol => 7-Dehydrocholesterol. Lathosterol + 2 Ferrocytochrome b5 + Oxygen + 2 H+ <=> 7-Dehydrocholesterol + 2 Ferricytochrome b5 + 2 H2O (R07215, EC 1.14.19.20). Catalysed by Delta7-sterol 5-desaturase: 107637475, 107623531.
16) 7-Dehydrocholesterol => Cholesterol. Cholesterol + NAD+ <=> 7-Dehydrocholesterol + NADH + H+ (R01451, EC 1.3.1.21). Catalysed by 7-dehydrocholesterol reductase: DWF5. Alternatively: Cholesterol + NADP+ <=> 7-Dehydrocholesterol + NADPH + H+ (R01456, EC 1.3.1.21). Catalysed by 7-dehydrocholesterol reductase: DWF5.

Further reactions
- Zymosterol => Fecosterol. S-Adenosyl-L-methionine + Zymosterol <=> S-Adenosyl-L-homocysteine + Fecosterol (R04427, EC 2.1.1.41). Catalysed by sterol 24-C-methyltransferase: 107630475, 107622756.
- beta-Sitosterol => Stigmasterol. beta-Sitosterol + NADPH + H+ + Oxygen <=> Stigmasterol + NADP+ + 2 H2O (R07489, EC 1.14.19.41). Catalysed by sterol 22-desaturase: 107623676.
- Episterol => 5,7,24(28)-Ergostatrienol. Episterol + 2 Ferrocytochrome b5 + Oxygen + 2 H+ <=> 5,7,24(28)-Ergostatrienol + 2 Ferricytochrome b5 + 2 H2O (R07505). Catalysed by Delta7-sterol 5-desaturase: 107637475, 107623531.
- 24-Methylenecholesterol => 24-epi-Campesterol. 24-Methylenecholesterol + NADPH + H+ <=> 24-epi-Campesterol + NADP+ (R11096, EC 1.3.1.-). Catalysed by Delta24-sterol reductase: DWF1.
- 24-epi-Campesterol => Brassicasterol. 24-epi-Campesterol + NADPH + H+ + Oxygen <=> Brassicasterol + NADP+ + 2 H2O (R11097, EC 1.14.19.41). Catalysed by sterol 22-desaturase: 107623676.
- Lanosterol <=> 24,25-Dihydrolanosterol. Lanosterol + NADPH + H+ <=> 24,25-Dihydrolanosterol + NADP+ (R03689, EC 1.3.1.72). Catalysed by Delta24-sterol reductase: DWF1.
- Lanosterol => 4,4-Dimethyl-5alpha-cholesta-8,14,24-trien-3beta-ol. Lanosterol + 6 Reduced ferredoxin + 6 H+ + 3 Oxygen <=> 4,4-Dimethyl-5alpha-cholesta-8,14,24-trien-3beta-ol + Formate + 6 Oxidized ferredoxin + 4 H2O (R12323, EC 1.14.15.36). Catalysed by sterol 14alpha-demethylase: CYP51G1.
- 14-Demethyllanosterol <=> 4,4-Dimethyl-5alpha-cholesta-8-en-3beta-ol. 14-Demethyllanosterol + NADPH + H+ <=> 4,4-Dimethyl-5alpha-cholesta-8-en-3beta-ol + NADP+ (R07499, EC 1.3.1.72). Catalysed by Delta24-sterol reductase: DWF1.
- Zymosterol <=> 5alpha-Cholesta-7,24-dien-3beta-ol (R04804, EC 5.3.3.5). Catalysed by cholestenol Delta-isomerase: HYD1.
- 7-Dehydrodesmosterol <=> 7-Dehydrocholesterol. 7-Dehydrodesmosterol + NADPH + H+ <=> 7-Dehydrocholesterol + NADP+ (R07507, EC 1.3.1.72). Catalysed by Delta24-sterol reductase: DWF1.
- Lathosterol <=> 5alpha-Cholesta-7,24-dien-3beta-ol. Lathosterol + NADP+ <=> 5alpha-Cholesta-7,24-dien-3beta-ol + NADPH + H+ (R05703, EC 1.3.1.72). Catalysed by Delta24-sterol reductase: DWF1.
- Cholesterol <=> Desmosterol. Cholesterol + NADP+ <=> Desmosterol + H+ + NADPH (R01457, EC 1.3.1.72). Catalysed by Delta24-sterol reductase: DWF1.
- Cholesterol ester => Cholesterol. Cholesterol ester + H2O <=> Cholesterol + Fatty acid (R01462, EC 3.1.1.13). Catalysed by lysosomal acid lipase/cholesteryl ester hydrolase: 107609814, 107641567, 107621269, 107618100, 107648418; TAG lipase / steryl ester hydrolase / phospholipase A2 / LPA acyltransferase: 107645532, 107625403.

Name of this pathway: Steroid biosynthesis - Arachis ipaensis
KEGG pathway aip00100
Class: Metabolism > Lipid metabolism

Modules complete in this genome
- Phytosterol biosynthesis, squalene 2,3-epoxide => campesterol/sitosterol (M00917)
